Valine, leucine and isoleucine biosynthesis - Sphaerotilus microaerophilus
KEGG pathway smio00290
Organism: Sphaerotilus microaerophilus (Prokaryotes > Bacteria > Betaproteobacteria > Sphaerotilus)
Derived from the reference map by orthology, which does not show that the pathway is active here.
Class: Metabolism > Amino acid metabolism

## Valine/isoleucine biosynthesis, pyruvate => valine / 2-oxobutanoate => isoleucine (module M00019, complete in this genome)
(1) Pyruvate => (S)-2-Acetolactate. (S)-2-Acetolactate + CO2 <=> 2 Pyruvate (R00226, EC 2.2.1.6). Catalysed by acetolactate synthase I/II/III large subunit: ilvB (CATMQ487_20580); acetolactate synthase I/III small subunit: ilvH (CATMQ487_20590).
(2) (S)-2-Acetolactate <=> 3-Hydroxy-3-methyl-2-oxobutanoic acid (R05071, EC 1.1.1.86). Catalysed by ketol-acid reductoisomerase: ilvC (CATMQ487_20600).
(3) 3-Hydroxy-3-methyl-2-oxobutanoic acid <=> (R)-2,3-Dihydroxy-3-methylbutanoate. (R)-2,3-Dihydroxy-3-methylbutanoate + NADP+ <=> 3-Hydroxy-3-methyl-2-oxobutanoic acid + NADPH + H+ (R04440, EC 1.1.1.86). Catalysed by ketol-acid reductoisomerase: ilvC.
* Alternative to steps 2-3: (S)-2-Acetolactate => (R)-2,3-Dihydroxy-3-methylbutanoate. (R)-2,3-Dihydroxy-3-methylbutanoate + NADP+ <=> (S)-2-Acetolactate + NADPH + H+ (R04439, EC 1.1.1.86). Catalysed by ketol-acid reductoisomerase: ilvC.
(4) (R)-2,3-Dihydroxy-3-methylbutanoate => 3-Methyl-2-oxobutanoic acid. (R)-2,3-Dihydroxy-3-methylbutanoate <=> 3-Methyl-2-oxobutanoic acid + H2O (R04441, EC 4.2.1.9). Catalysed by dihydroxy-acid dehydratase: ilvD (CATMQ487_01150).
(5) 3-Methyl-2-oxobutanoic acid => L-Valine. L-Valine + 2-Oxoglutarate <=> 3-Methyl-2-oxobutanoic acid + L-Glutamate (R01214, EC 2.6.1.42). Catalysed by branched-chain amino acid aminotransferase: ilvE (CATMQ487_42810).
(6) New starting compound: 2-Oxobutanoate => (S)-2-Aceto-2-hydroxybutanoate. Pyruvate + 2-Oxobutanoate <=> (S)-2-Aceto-2-hydroxybutanoate + CO2 (R08648, EC 2.2.1.6). Catalysed by acetolactate synthase I/II/III large subunit: ilvB; acetolactate synthase I/III small subunit: ilvH.
(7) (S)-2-Aceto-2-hydroxybutanoate <=> (R)-3-Hydroxy-3-methyl-2-oxopentanoate (R05069, EC 1.1.1.86). Catalysed by ketol-acid reductoisomerase: ilvC.
(8) (R)-3-Hydroxy-3-methyl-2-oxopentanoate <=> (R)-2,3-Dihydroxy-3-methylpentanoate. (R)-2,3-Dihydroxy-3-methylpentanoate + NADP+ <=> (R)-3-Hydroxy-3-methyl-2-oxopentanoate + NADPH + H+ (R05068, EC 1.1.1.86). Catalysed by ketol-acid reductoisomerase: ilvC.
(9) (R)-2,3-Dihydroxy-3-methylpentanoate => (S)-3-Methyl-2-oxopentanoic acid. (R)-2,3-Dihydroxy-3-methylpentanoate <=> (S)-3-Methyl-2-oxopentanoic acid + H2O (R05070, EC 4.2.1.9). Catalysed by dihydroxy-acid dehydratase: ilvD.
(10) (S)-3-Methyl-2-oxopentanoic acid => L-Isoleucine. L-Isoleucine + 2-Oxoglutarate <=> (S)-3-Methyl-2-oxopentanoic acid + L-Glutamate (R02199, EC 2.6.1.42). Catalysed by branched-chain amino acid aminotransferase: ilvE.

## Leucine biosynthesis, 2-oxoisovalerate => 2-oxoisocaproate (module M00432, complete in this genome)
(1) 3-Methyl-2-oxobutanoic acid + Acetyl-CoA => alpha-Isopropylmalate. alpha-Isopropylmalate + CoA <=> Acetyl-CoA + 3-Methyl-2-oxobutanoic acid + H2O (R01213, EC 2.3.3.13). Catalysed by 2-isopropylmalate synthase: leuA (CATMQ487_20620).
(2) alpha-Isopropylmalate <=> (2R,3S)-3-Isopropylmalate. alpha-Isopropylmalate <=> 2-Isopropylmaleate + H2O (R03968, EC 4.2.1.33). Catalysed by 3-isopropylmalate/(R)-2-methylmalate dehydratase large subunit: leuC_1 (CATMQ487_21770), leuC_2 (CATMQ487_35490); 3-isopropylmalate/(R)-2-methylmalate dehydratase small subunit: leuD_1 (CATMQ487_21780), leuD_2 (CATMQ487_35480). Then: (2R,3S)-3-Isopropylmalate <=> 2-Isopropylmaleate + H2O (R04001, EC 4.2.1.33). Catalysed by 3-isopropylmalate/(R)-2-methylmalate dehydratase large subunit: leuC_1, leuC_2; 3-isopropylmalate/(R)-2-methylmalate dehydratase small subunit: leuD_1, leuD_2.
(3) (2R,3S)-3-Isopropylmalate => 4-Methyl-2-oxopentanoate. (2R,3S)-3-Isopropylmalate + NAD+ <=> (2S)-2-Isopropyl-3-oxosuccinate + NADH + H+ (R04426, EC 1.1.1.85). Catalysed by 3-isopropylmalate dehydrogenase: leuB (CATMQ487_21790). Then: 4-Methyl-2-oxopentanoate + CO2 <=> (2S)-2-Isopropyl-3-oxosuccinate (R01652). Non-enzymatic.

## Isoleucine biosynthesis, pyruvate => 2-oxobutanoate (module M00535, partly present)
(1) Pyruvate => (R)-2-Methylmalate. Reaction R07399. No gene is listed for this step.
(2) (R)-2-Methylmalate => 2-Methylmaleate. (R)-2-Methylmalate <=> 2-Methylmaleate + H2O (R03896, EC 4.2.1.35). Catalysed by 3-isopropylmalate/(R)-2-methylmalate dehydratase large subunit: leuC_1, leuC_2; 3-isopropylmalate/(R)-2-methylmalate dehydratase small subunit: leuD_1, leuD_2.
(3) 2-Methylmaleate => D-erythro-3-Methylmalate. 2-Methylmaleate + H2O <=> D-erythro-3-Methylmalate (R03898, EC 4.2.1.35). Catalysed by 3-isopropylmalate/(R)-2-methylmalate dehydratase large subunit: leuC_1, leuC_2; 3-isopropylmalate/(R)-2-methylmalate dehydratase small subunit: leuD_1, leuD_2.
(4) D-erythro-3-Methylmalate => 2-Oxobutanoate. 2-Oxobutanoate + CO2 + NADH + H+ <=> D-erythro-3-Methylmalate + NAD+ (R00994, EC 1.1.1.85). Catalysed by 3-isopropylmalate dehydrogenase: leuB.

## Further reactions
* L-Threonine => 2-Oxobutanoate. L-Threonine <=> 2-Oxobutanoate + Ammonia (R00996, EC 4.3.1.19). Catalysed by threonine dehydratase: ilvA_1 (CATMQ487_13670); L-serine/L-threonine ammonia-lyase: ilvA_2 (CATMQ487_35270).
* 3-Methyl-2-oxobutanoic acid <=> L-Valine. L-Valine + Pyruvate <=> 3-Methyl-2-oxobutanoic acid + L-Alanine (R01215, EC 2.6.1.66). Catalysed by alanine-synthesizing transaminase: CATMQ487_24430.
* L-Leucine <=> 4-Methyl-2-oxopentanoate. L-Leucine + 2-Oxoglutarate <=> 4-Methyl-2-oxopentanoate + L-Glutamate (R01090, EC 2.6.1.42). Catalysed by branched-chain amino acid aminotransferase: ilvE.

## Modules complete in this genome
* Valine/isoleucine biosynthesis, pyruvate => valine / 2-oxobutanoate => isoleucine (M00019)
* Isoleucine biosynthesis, threonine => 2-oxobutanoate => isoleucine (M00570)
* Leucine biosynthesis, 2-oxoisovalerate => 2-oxoisocaproate (M00432)
